Organism: Dioscorea dumetorum
Source: MapMan bin assignment (PLAZA 5.0)

Genes assigned to this bin (2):
- DDU272G0086
- DDU331G0012

MapMan bin: Cell cycle organisation > mitosis and meiosis > sister chromatid separation > spindle assembly checkpoint machinery > checkpoint protein (RAD17)
Identifier: 13.3.4.5.8
Parent bin: Cell cycle organisation > mitosis and meiosis > sister chromatid separation > spindle assembly checkpoint machinery
